Membrane bioenergetics in Streptacidiphilus rugosus AM 16
Subsystem of EMBL GEMs Streptacidiphilus rugosus AM 16, a genome-scale metabolic model of Streptacidiphilus rugosus AM 16. It holds 3 reactions and 3 genes.
The model file names no subsystems; reactions are grouped by the subsystem or pathway that their identifiers have in BiGG, VMH, KEGG or MetaCyc, so a group may be only a fragment of its pathway.

reaction | equation | compartment | EC | gene rule | PMID
FMNRy: FMN reductase  NADPH dependent | FMN + H+ + NADPH => NADP+ + Flavin mononucleotide reduced | cytosol | - | - | -
CYTB_B2: Menaquinol oxidase  71 protons | 2 H+ [cytosol] + 0.5 O2 [cytosol] + Menaquinol 7 [cytosol] => H2O [cytosol] + 2 H+ [extracellular space] + Menaquinone 7 [cytosol] | several | - | WP_037601659.1 and WP_037606023.1 | -
NADH4: NADH dehydrogenase  Menaquinone 7  no proton | H+ + NADH + Menaquinone 7 => NAD+ + Menaquinol 7 | cytosol | - | WP_037608102.1 | -